Organism: Corallococcus sicarius. Proteins placed by automatic annotation (unreviewed entries).

Sub-pathway: L-tryptophan from chorismate
Step 2 of 5: anthranilate phosphoribosyltransferase (EC 2.4.2.18). Genes: trpD (D7X12_14925, A0A3A8NTM4)
  N-(5-phospho-beta-D-ribosyl)anthranilate + diphosphate = 5-phospho-alpha-D-ribose 1-diphosphate + anthranilate [RHEA:11768]
Step 3 of 5: phosphoribosylanthranilate isomerase (EC 5.3.1.24). Genes: trpF (D7X12_14915, A0A3A8NFK9)
  N-(5-phospho-beta-D-ribosyl)anthranilate = 1-(2-carboxyphenylamino)-1-deoxy-D-ribulose 5-phosphate [RHEA:21540]
Step 4 of 5: indole-3-glycerol-phosphate synthase (EC 4.1.1.48). Genes: D7X12_14920 (A0A3A8NHF2)
  1-(2-carboxyphenylamino)-1-deoxy-D-ribulose 5-phosphate + H(+) = (1S,2R)-1-C-(indol-3-yl)glycerol 3-phosphate + CO2 + H2O [RHEA:23476]
Step 5 of 5: tryptophan synthase (EC 4.2.1.20). Genes: trpA (D7X12_14905, A0A3A8NKU2), trpB (D7X12_14910, A0A3A8NS32)
  (1S,2R)-1-C-(indol-3-yl)glycerol 3-phosphate + L-serine = D-glyceraldehyde 3-phosphate + L-tryptophan + H2O [RHEA:10532]

Pathway: L-tryptophan biosynthesis (amino-acid biosynthesis) in Corallococcus sicarius.
